L-lysine biosynthesis via DAP pathway in Nitratireductor arenosus

Class: Amino-acid biosynthesis. Proteins placed by automatic annotation (unreviewed entries).

Sub-pathway: (S)-tetrahydrodipicolinate from L-aspartate
Step 1 of 4: aspartate kinase (EC 2.7.2.4). Genes: GN330_02280 (A0A844Q7L2)
  L-aspartate + ATP = 4-phospho-L-aspartate + ADP [RHEA:23776]
Step 2 of 4: aspartate-semialdehyde dehydrogenase (EC 1.2.1.11). Genes: asd (GN330_05015, A0A844QFP9)
  L-aspartate 4-semialdehyde + phosphate + NADP(+) = 4-phospho-L-aspartate + NADPH + H(+) [RHEA:24284]
Step 3 of 4: 4-hydroxy-tetrahydrodipicolinate synthase (EC 4.3.3.7). Genes: dapA (GN330_21255, A0A844QIP7)
  L-aspartate 4-semialdehyde + pyruvate = (2S,4S)-4-hydroxy-2,3,4,5-tetrahydrodipicolinate + H2O + H(+) [RHEA:34171]
Step 4 of 4: 4-hydroxy-tetrahydrodipicolinate reductase (EC 1.17.1.8). Genes: dapB (GN330_12380, A0A844QK36)
  (S)-2,3,4,5-tetrahydrodipicolinate + NADP(+) + H2O = (2S,4S)-4-hydroxy-2,3,4,5-tetrahydrodipicolinate + NADPH + H(+) [RHEA:35331]
  (S)-2,3,4,5-tetrahydrodipicolinate + NAD(+) + H2O = (2S,4S)-4-hydroxy-2,3,4,5-tetrahydrodipicolinate + NADH + H(+) [RHEA:35323]

Sub-pathway: LL-2,6-diaminopimelate from (S)-tetrahydrodipicolinate (succinylase route)
Step 1 of 3: 2,3,4,5-tetrahydropyridine-2,6-dicarboxylate N-succinyltransferase (EC 2.3.1.117). Genes: dapD (GN330_13695, A0A844QJT0)
  (S)-2,3,4,5-tetrahydrodipicolinate + succinyl-CoA + H2O = (S)-2-succinylamino-6-oxoheptanedioate + CoA [RHEA:17325]
Step 3 of 3: succinyl-diaminopimelate desuccinylase (EC 3.5.1.18). Genes: dapE (GN330_13640, A0A844QJR8)
  N-succinyl-(2S,6S)-2,6-diaminopimelate + H2O = (2S,6S)-2,6-diaminopimelate + succinate [RHEA:22608]

Sub-pathway: DL-2,6-diaminopimelate from LL-2,6-diaminopimelate
Step 1 of 1: diaminopimelate epimerase (EC 5.1.1.7). Genes: dapF (GN330_04455, A0A844QEI9)
  (2S,6S)-2,6-diaminopimelate = meso-2,6-diaminopimelate [RHEA:15393]

Sub-pathway: L-lysine from DL-2,6-diaminopimelate
Step 1 of 1: diaminopimelate decarboxylase (EC 4.1.1.20). Genes: lysA (GN330_12445, A0A844QFB3)
  meso-2,6-diaminopimelate + H(+) = L-lysine + CO2 [RHEA:15101]
